# Vancomycin resistance - Polynucleobacter ibericus
KEGG pathway piu01502
Organism: Polynucleobacter ibericus (Prokaryotes > Bacteria > Betaproteobacteria > Polynucleobacter)
Projected from a reference pathway through KEGG orthologs, so not all of it need apply to this organism.
Class: Human Diseases > Drug resistance: antimicrobial

Genes
  AOC20_00925: D-alanine--D-alanine ligase [K01921; EC 6.3.2.4]
  alr (AOC20_04555): alanine racemase [K01775; EC 5.1.1.1]
  murF (AOC20_00895): UDP-N-acetylmuramoyl-tripeptide--D-alanyl-D-alanine ligase [K01929; EC 6.3.2.10]
  AOC20_00900: phospho-N-acetylmuramoyl-pentapeptide-transferase [K01000; EC 2.7.8.13]
  murG (AOC20_00915): undecaprenyldiphospho-muramoylpentapeptide beta-N-acetylglucosaminyltransferase [K02563; EC 2.4.1.227]
